Glycosylphosphatidylinositol-anchor biosynthesis in Olpidium bornovanus

Class: Glycolipid biosynthesis. Proteins placed by automatic annotation (unreviewed entries).

Other members. Genes: BJ554DRAFT_2429 (A0A8H7ZPZ1), BJ554DRAFT_8142 (A0A8H7ZUT2), BJ554DRAFT_7823 (A0A8H8A327), BJ554DRAFT_2649 (A0A8H8DG52), BJ554DRAFT_7685 (A0A8H8DJ30), BJ554DRAFT_6643 (A0A8H8DK08), BJ554DRAFT_5282 (A0A8H8DL72), BJ554DRAFT_3831 (A0A8H8DLJ0), BJ554DRAFT_2607 (A0A8H8DMG3)
